A KEGG organism pathway
Organism: Limosilactobacillus gastricus (Prokaryotes > Bacteria > Bacilli > Limosilactobacillus)
The steps and any description are KEGG's general ones. This genome's genes are matched to them by orthology.

Reaction sequence 1:
Step 1: L-Serine => O-Acetyl-L-serine. L-Serine + Acetyl-CoA <=> O-Acetyl-L-serine + CoA (R00586, EC 2.3.1.30). Catalysed by serine O-acetyltransferase: LG045_06035.
Step 2: O-Acetyl-L-serine + Hydrogen sulfide => L-Cysteine. O-Acetyl-L-serine + Hydrogen sulfide <=> L-Cysteine + Acetate (R00897, EC 2.5.1.47). Catalysed by cysteine synthase: cysK (LG045_06030).

Further reactions:
- 3'-Phosphoadenylyl sulfate => Adenylyl sulfate. 3'-Phosphoadenylyl sulfate + H2O <=> Adenylyl sulfate + Orthophosphate (R00508, EC 3.1.3.7). Catalysed by bifunctional oligoribonuclease and PAP phosphatase NrnA: LG045_06905.
- O-Succinyl-L-homoserine + Hydrogen sulfide => Succinate + L-Homocysteine. O-Succinyl-L-homoserine + Hydrogen sulfide <=> L-Homocysteine + Succinate (R01288, EC 2.5.1.48). Catalysed by cystathionine gamma-synthase: LG045_05380.
- L-Homoserine => O-Succinyl-L-homoserine. Succinyl-CoA + L-Homoserine <=> CoA + O-Succinyl-L-homoserine (R01777, EC 2.3.1.46). Catalysed by homoserine O-succinyltransferase/O-acetyltransferase: LG045_05375.

Other genes on the map:
- LG045_05855: aliphatic sulfonate ABC transporter substrate-binding protein [K15553]
- LG045_05850: ABC transporter permease subunit [K15554]
- LG045_05845: ATP-binding cassette domain-containing protein [K15555; EC 7.6.2.14]

This pathway is Sulfur metabolism - Limosilactobacillus gastricus.
KEGG pathway lgas00920
Class: Metabolism > Energy metabolism

Modules complete in this genome:
- Cysteine biosynthesis, serine => cysteine (M00021)
